# Coenzyme metabolism > iron-sulfur cluster assembly machinery > plastidial SUF system > transfer phase

Organism: Avicennia marina
Source: MapMan bin assignment (PLAZA 5.0)

Coenzyme metabolism > iron-sulfur cluster assembly machinery > plastidial SUF system > transfer phase > scaffold protein (SUF-A) (1):
MSTRG.15755

Coenzyme metabolism > iron-sulfur cluster assembly machinery > plastidial SUF system > transfer phase > scaffold protein (NFU1/2/3) (4):
MSTRG.21710, MSTRG.27855, MSTRG.5213, MSTRG.15077

Coenzyme metabolism > iron-sulfur cluster assembly machinery > plastidial SUF system > transfer phase > scaffold protein (HCF101) (1):
MSTRG.10680

Coenzyme metabolism > iron-sulfur cluster assembly machinery > plastidial SUF system > transfer phase > assembly factor (IBA57) (1):
MSTRG.20303

Coenzyme metabolism > iron-sulfur cluster assembly machinery > plastidial SUF system > transfer phase > redox-dependent regulator (BolA4) (1):
- MSTRG.8560

Coenzyme metabolism > iron-sulfur cluster assembly machinery > plastidial SUF system > transfer phase > redox-dependent regulator (BolA2) (1):
- MSTRG.2691

Identifier: 7.11.1.2
Parent bin: Coenzyme metabolism > iron-sulfur cluster assembly machinery > plastidial SUF system
Child terms with annotated genes: Coenzyme metabolism > iron-sulfur cluster assembly machinery > plastidial SUF system > transfer phase > scaffold protein (SUF-A) (1); Coenzyme metabolism > iron-sulfur cluster assembly machinery > plastidial SUF system > transfer phase > scaffold protein (NFU1/2/3) (4); Coenzyme metabolism > iron-sulfur cluster assembly machinery > plastidial SUF system > transfer phase > scaffold protein (HCF101) (1); Coenzyme metabolism > iron-sulfur cluster assembly machinery > plastidial SUF system > transfer phase > assembly factor (IBA57) (1); Coenzyme metabolism > iron-sulfur cluster assembly machinery > plastidial SUF system > transfer phase > redox-dependent regulator (BolA4) (1); Coenzyme metabolism > iron-sulfur cluster assembly machinery > plastidial SUF system > transfer phase > redox-dependent regulator (BolA2) (1)
